# Lysine degradation - Mycobacterium haemophilum
KEGG pathway mhad00310
Organism: Mycobacterium haemophilum (Prokaryotes > Bacteria > Actinomycetota > Mycobacterium)
Derived from the reference map by orthology, which does not show that the pathway is active here.
Class: Metabolism > Amino acid metabolism

[Reactions]
  5-Aminopentanoate <=> 5-Oxopentanoate. 5-Aminopentanoate + 2-Oxoglutarate <=> 5-Oxopentanoate + L-Glutamate (R02274, EC 2.6.1.48). Catalysed by 4-aminobutyrate aminotransferase / (S)-3-amino-2-methylpropionate transaminase / 5-aminovalerate transaminase: B586_13915.
  5-Oxopentanoate <=> Glutarate. 5-Oxopentanoate + NAD+ + H2O <=> Glutarate + NADH + H+ (R02401, EC 1.2.1.20). Catalysed by succinate-semialdehyde dehydrogenase / glutarate-semialdehyde dehydrogenase: B586_01115.
  Glutaryl-CoA => Crotonoyl-CoA. Glutaryl-CoA + Electron-transferring flavoprotein <=> Crotonoyl-CoA + Reduced electron-transferring flavoprotein + CO2 (R02488, EC 1.3.8.6). Catalysed by glutaryl-CoA dehydrogenase: B586_00360.
  Crotonoyl-CoA => (S)-3-Hydroxybutanoyl-CoA. (S)-3-Hydroxybutanoyl-CoA <=> Crotonoyl-CoA + H2O (R03026, EC 4.2.1.17). Catalysed by enoyl-CoA hydratase: B586_06940, B586_08640, B586_12445, B586_13230, B586_15855; 3-hydroxyacyl-CoA dehydrogenase / enoyl-CoA hydratase / 3-hydroxybutyryl-CoA epimerase: B586_05760.
  (S)-3-Hydroxybutanoyl-CoA <=> Acetoacetyl-CoA. (S)-3-Hydroxybutanoyl-CoA + NAD+ <=> Acetoacetyl-CoA + NADH + H+ (R01975, EC 1.1.1.35). Catalysed by 3-hydroxyacyl-CoA dehydrogenase / enoyl-CoA hydratase / 3-hydroxybutyryl-CoA epimerase: B586_05760.
  Acetoacetyl-CoA => Acetyl-CoA. 2 Acetyl-CoA <=> CoA + Acetoacetyl-CoA (R00238, EC 2.3.1.9). Catalysed by acetyl-CoA C-acetyltransferase: B586_01045, B586_04680, B586_05755, B586_06055, B586_06965, B586_08245, B586_11645.
  L-2-Aminoadipate 6-semialdehyde <=> L-2-Aminoadipate (R13037). Catalysed by L-aminoadipate-semialdehyde dehydrogenase: B586_17705.
  Enzyme N6-(dihydrolipoyl)lysine => Enzyme N6-(lipoyl)lysine. Enzyme N6-(dihydrolipoyl)lysine + NAD+ <=> Enzyme N6-(lipoyl)lysine + NADH + H+ (R07618, EC 1.8.1.4). Catalysed by dihydrolipoyl dehydrogenase: B586_19710.
  4-Trimethylammoniobutanal => 4-Trimethylammoniobutanoate. 4-Trimethylammoniobutanal + NAD+ + H2O <=> 4-Trimethylammoniobutanoate + NADH + H+ (R03283, EC 1.2.1.3). Catalysed by aldehyde dehydrogenase (NAD+): B586_01190, B586_01640, B586_05075.

[Compounds on the reference map, across all species]
Acetyl-CoA; 2-Oxoglutarate; Glycine; Succinate; L-Lysine; Thiamin diphosphate; Butanoyl-CoA; Acetoacetate; 2-Oxoadipate; Acetoacetyl-CoA; L-Pipecolate; 5-Aminopentanoate; N6-(L-1,3-Dicarboxypropyl)-L-lysine; (S)-2,3,4,5-Tetrahydropyridine-2-carboxylate; Carnitine; Glutarate; Glutaryl-CoA; D-Lysine; Crotonoyl-CoA; L-2-Aminoadipate; 5-Aminopentanamide; (R)-2-Hydroxyglutarate; (3S)-3,6-Diaminohexanoate; (S)-3-Hydroxybutanoyl-CoA; 4-Trimethylammoniobutanal; 4-Trimethylammoniobutanoate; (3S,5S)-3,5-Diaminohexanoate; Procollagen 5-hydroxy-L-lysine; (3S)-3-Hydroxy-N6,N6,N6-trimethyl-L-lysine; Cadaverine; Protein lysine; N6-Acetyl-L-lysine; 5-Acetamidopentanoate; (S)-2-Hydroxyglutarate; 6-Amino-2-oxohexanoate; 5-Oxopentanoate; 5-Phosphooxy-L-lysine; (S)-5-Amino-3-oxohexanoic acid; N6,N6,N6-Trimethyl-L-lysine; D-Lysopine; L-2-Aminoadipate 6-semialdehyde; Delta1-Piperideine-2-carboxylate; 5-(D-Galactosyloxy)-L-lysine-procollagen; (2R,5S)-2,5-Diaminohexanoate; L-3-Aminobutyryl-CoA; Protein N6-methyl-L-lysine; Protein N6,N6-dimethyl-L-lysine; Protein N6,N6,N6-trimethyl-L-lysine; 6-Acetamido-2-oxohexanoate; 2-Amino-5-oxohexanoate; [Dihydrolipoyllysine-residue succinyltransferase] S-glutaryldihydrolipoyllysine; 5-Aminopentanal; Enzyme N6-(lipoyl)lysine; Enzyme N6-(dihydrolipoyl)lysine; L-Hydroxylysine; 4-Carboxy-1-hydroxybutyryl-ThPP

[Related pathways]
  Citrate cycle (TCA cycle); Lysine biosynthesis; Penicillin and cephalosporin biosynthesis; Biotin metabolism
